Putrescine degradation in Klebsiella terrigena

Class: Amine and polyamine degradation. Proteins placed by automatic annotation (unreviewed entries).

Sub-pathway: 4-aminobutanal from putrescine (transaminase route)
Step 1 of 1: diamine transaminase (EC 2.6.1.29); putrescine--2-oxoglutarate transaminase (EC 2.6.1.82). Genes: patA (NCTC9997_00955, A0A485CKM0)
  an alkane-alpha,omega-diamine + 2-oxoglutarate = an omega-aminoaldehyde + L-glutamate [RHEA:18217]
  cadaverine + 2-oxoglutarate = 5-aminopentanal + L-glutamate [RHEA:61624]
  putrescine + 2-oxoglutarate = 1-pyrroline + L-glutamate + H2O [RHEA:12268]

Sub-pathway: 4-aminobutanoate from 4-aminobutanal
Step 1 of 1: aminobutyraldehyde dehydrogenase (EC 1.2.1.19). Genes: prr (NCTC9997_03504, A0A7Z8ZCM6)
  4-aminobutanal + NAD(+) + H2O = 4-aminobutanoate + NADH + 2 H(+) [RHEA:19105]
  5-aminopentanal + NAD(+) + H2O = 5-aminopentanoate + NADH + 2 H(+) [RHEA:61632]
